Pathway: Flagellar assembly - Gaopeijia maritima
KEGG pathway gmt02040
Organism: Gaopeijia maritima (Prokaryotes > Bacteria > Gemmatimonadota > Gaopeijia)
Genes are placed on KEGG's reference pathway by orthology. The organism may not use every step.
Only part of this genome's gene assignments is listed here.
Class: Cellular Processes > Cell motility

[Genes]
  V3331_11240: hypothetical protein [K02387]
  flgC (V3331_11235): flagellar basal-body rod protein FlgC [K02388]
  flgG (V3331_11110): flagellar basal-body rod protein FlgG [K02392]
  flgK (V3331_11080): flagellar hook-associated protein 1 [K02396]
  flgL (V3331_11250): flagellar hook-associated protein 3 FlgL [K02397]
  flhA (V3331_11140): flagellar biosynthesis protein FlhA [K02400]
  flhB (V3331_11145): flagellar biosynthesis protein FlhB [K02401]
  fliD (V3331_11045): flagellar hook-associated protein 2 [K02407]
  fliF (V3331_11220): flagellar M-ring protein FliF [K02409]
  fliG (V3331_11215): flagellar motor switch protein FliG [K02410]
  fliN (V3331_11165): flagellar motor switch protein FliN [K02417]
  fliP (V3331_11160): flagellar biosynthesis protein FliP [K02419]
  fliR (V3331_11150): flagellar biosynthesis protein FliR [K02421]
  fliS (V3331_11040): flagellar secretion chaperone FliS [K02422]
  rpoN (V3331_05445): RNA polymerase sigma-54 factor [K03092]
